One subsystem of Lelliottia_amnigena_S4_bc4__testmultiplegenomes_RAST_fbamodel_SEED_model (TheMEMOLab/SalmonMicrobialGenomeAtlas_SMGA), a genome-scale metabolic model of Lelliottia amnigena: 3 reactions and 4 genes.
The model file names no subsystems; reactions are grouped by the subsystem or pathway that their identifiers have in BiGG, VMH, KEGG or MetaCyc, so a group may be only a fragment of its pathway.

1. R Butane 2 3 diol NAD plus oxidoreductase, EC 1.1.1.4
   NAD + BDOH ⇌ NADH + H+ + (-)-acetoin  (cytosol_0)
   Genes: Lelliottia_amnigena_S4_bc4__testmultiplegenomes.RAST.CDS.6

2. S 2 Hydroxy 2 methyl 3 oxobutanoate carboxy lyase, EC 4.1.1.5
   H+ + (2S)-2-hydroxy-2-methyl-3-oxobutanoate → CO2 + (-)-acetoin  (cytosol_0)
   Genes: Lelliottia_amnigena_S4_bc4__testmultiplegenomes.RAST.CDS.8

3. Acetoacetate:CoA ligase (AMP-forming), EC 6.2.1.16
   ATP + CoA + Acetoacetate → PPi + AMP + H+ + Acetoacetyl-CoA  (cytosol_0)
   Genes: Lelliottia_amnigena_S4_bc4__testmultiplegenomes.RAST.CDS.393 or Lelliottia_amnigena_S4_bc4__testmultiplegenomes.RAST.CDS.4302

Genes: Lelliottia_amnigena_S4_bc4__testmultiplegenomes.RAST.CDS.6, Lelliottia_amnigena_S4_bc4__testmultiplegenomes.RAST.CDS.8, Lelliottia_amnigena_S4_bc4__testmultiplegenomes.RAST.CDS.393, Lelliottia_amnigena_S4_bc4__testmultiplegenomes.RAST.CDS.4302

Subsystem: Butanoate metabolism